Pathway: Exopolysaccharide biosynthesis - Pseudomonas umsongensis
KEGG pathway pum00543
Organism: Pseudomonas umsongensis (Prokaryotes > Bacteria > other Gammaproteobacteria > Pseudomonas)
The steps and any description are KEGG's general ones. This genome's genes are matched to them by orthology.
Only part of this genome's gene assignments is listed here.
Class: Metabolism > Glycan biosynthesis and metabolism

Genes
- HGP31_01525: serine acetyltransferase [K00640; EC 2.3.1.30]
- cysE (HGP31_05315): serine O-acetyltransferase [K00640; EC 2.3.1.30]
- HGP31_18420: serine acetyltransferase [K00640; EC 2.3.1.30]
- HGP31_17815: glycosyltransferase family 2 protein [K11936; EC 2.4.1.-]
- HGP31_04970: glycosyltransferase family 2 protein [K19290; EC 2.4.1.33]
- HGP31_04965: HlyD family efflux transporter periplasmic adaptor subunit [K19291; EC 2.4.1.33]
- HGP31_04925: alginate O-acetyltransferase AlgF [K19296]
